AGORA2 Enterorhabdus mucosicola DSM 19490, a genome-scale metabolic model of Enterorhabdus mucosicola DSM 19490: subsystems with one or two reactions

Carbon fixation pathways in prokaryotes
- 3-hydroxypropanoyl-CoA(4-) ⇌ Water + acryloyl-CoA(4-) in the cytosol. 3-Hydroxypropionyl-CoA hydro-lyase, encoded by G503_RS0102930 or G503_RS0107290 or G503_RS0106225.

Aminobenzoate degradation
- 4-nitrophenyl phosphate(2-) + Water → proton + hydrogenphosphate + 4-Hydroxynitrobenzene, p-Nitrophenol in the cytosol. 4-Nitrophenyl phosphate phosphohydrolase (EC 3.1.3.1, 3.1.3.2, 3.1.3.41), encoded by G503_RS0111175.
- Benzamide + Water → benzoate + Ammonium in the cytosol. Acylamide aminohydrolase (EC 3.5.1.4), encoded by G503_RS0107585.

Butanoate metabolism
- crotonoyl-CoA(4-) + proton + Nicotinamide adenine dinucleotide - reduced ⇌ Butanoyl-CoA + Nicotinamide adenine dinucleotide in the cytosol. acyl-CoA dehydrogenase (butanoyl-CoA) (EC 1.3.8.1), encoded by G503_RS0102940 or G503_RS0105060 or G503_RS0107265.

Beta-alanine metabolism
- L-aspartate + proton → beta-alanine + Carbon dioxide in the cytosol. Aspartate 1-Decarboxylase (EC 4.1.1.11, 4.1.1.15), encoded by G503_RS0108100.

Biotin metabolism
- Holocarboxylase (biotin covalent bound to Lys residue of apoC) + ATP + Bicarbonate → ADP + Carboxybiotin-carboxyl-carrier protein + proton + hydrogenphosphate in the cytosol. biotin-carboxyl-carrier-protein:carbon-dioxide ligase (ADP-forming), encoded by unknown genes and G503_RS0103640 and unknown gene.

Benzoate degradation
- 2-Carboxy-2,5-dihydro-5-oxofuran-2-acetate + proton → 5-Oxo-4,5-dihydrofuran-2-acetate + Carbon dioxide in the cytosol. 4-carboxymuconolactone decarboxylase (EC 4.1.1.44), encoded by G503_RS0105520.

Heme synthesis
- Coproporphyrinogen III + 2 proton + O2 → 2 Carbon dioxide + 2 Water + Protoporphyrinogen IX in the cytosol. Coproporphyrinogen Oxidase (O2 Required) (EC 1.3.3.3), encoded by G503_RS0102170.
- Fe2+ + Protoporphyrin → 2 proton + Protoheme in the cytosol. Ferrochelatase, Cytosol, encoded by G503_RS0102640.

Others
- NG,NG-Dimethyl-L-arginine + Water ⇌ L-citrulline + Dimethylamine in the cytosol. NG,NG-Dimethyl-L-arginine dimethylamidohydrolase (EC 3.5.3.18), encoded by G503_RS0107370.
- Water + Peptide-L-methionine + Oxidized thioredoxin ⇌ Peptide-L-methionine (R)-S-oxide + Reduced thioredoxin in the cytosol. Peptide-methionine thioredoxin-disulfide S-oxidoreductase, encoded by G503_RS0105330.

tRNA Charging
- L-Glutamyl-tRNA(Glu) + proton + Nicotinamide adenine dinucleotide phosphate - reduced → L-Glutamate 1-semialdehyde + Nicotinamide adenine dinucleotide phosphate + tRNA (Glu) in the cytosol. glutamyl-tRNA reductase (EC 1.2.1.70), encoded by G503_RS0103155.
- ATP + L-glutamate + tRNA (Glu) → AMP + L-Glutamyl-tRNA(Glu) + Diphosphate in the cytosol. Glutamyl-tRNA synthetase (EC 6.1.1.17), encoded by G503_RS0109520.

Tetrahydrobiopterin metabolism
- GTP + Water → 7,8-dihydroneopterin 3-triphosphate(4-) + Formate + proton in the cytosol. GTP Cyclohydrolase I (EC 3.5.4.16), encoded by G503_RS0100590.

Miscellaneous
- Carbon dioxide + Water ⇌ proton + Bicarbonate in the cytosol. Carboxylic Acid Dissociation (EC 4.2.1.1), encoded by G503_RS0105025.

Sulfur metabolism
- Water + L-homocysteine ⇌ 2-Oxobutanoate + Hydrogen sulfide + Ammonium in the cytosol. L-Homocysteine hydrogen-sulfide-lyase (deaminating) (EC 4.4.1.2), no gene assigned.
- proton + Nicotinamide adenine dinucleotide phosphate - reduced + Oxidized thioredoxin ⇌ Nicotinamide adenine dinucleotide phosphate + Reduced thioredoxin in the cytosol. Thioredoxin reductase (EC 1.8.1.9), encoded by G503_RS0101890.

Inositol phosphate metabolism
- myo-inositol + Nicotinamide adenine dinucleotide → 2-Inosose + proton + Nicotinamide adenine dinucleotide - reduced in the cytosol. inositol 2 dehydrogenase (EC 1.1.1.18), encoded by G503_RS0103405.

Oxidative phosphorylation
- Water + Diphosphate → proton + 2 hydrogenphosphate in the cytosol. Inorganic Diphosphatase (EC 3.6.1.1), encoded by G503_RS0105765.

Pentose and glucuronate interconversions
- ATP + L-xylulose ⇌ ADP + proton + L-Xylulose 1-phosphate in the cytosol. Rhamnulokinase (EC 2.7.1.5), encoded by G503_RS0110245.

Lipopolysaccharide biosynthesis
- dTDP-4-dehydro-6-deoxy-L-mannose(2-) + proton + Nicotinamide adenine dinucleotide phosphate - reduced ⇌ dTDP-L-rhamnose + Nicotinamide adenine dinucleotide phosphate in the cytosol. dTDP-4-dehydrorhamnose reductase, reversible (EC 1.1.1.133), encoded by G503_RS0104725.

ROS detoxification
- Hydrogen peroxide + Reduced thioredoxin → 2 Water + Oxidized thioredoxin in the cytosol. hydrogen peroxide reductase (thioredoxin) (EC 1.11.1.7), encoded by G503_RS0101885 or G503_RS0100505.